Lysine biosynthesis in Paracrocinitomix mangrovi GM2-3-6-6

Genome GCF_019740355.2 (Bacteroidota); 10 of 12 orthologous groups present.

- MetL1, Aspartate kinase (COG0527; EC 2.7.2.4): K6119_RS13935 (WP_221832670.1, 424 aa)
  L-aspartate + ATP = 4-phospho-L-aspartate + ADP
- Asd, Aspartate-semialdehyde dehydrogenase (COG0136; EC 1.2.1.11): K6119_RS14070 (WP_221832706.1, 330 aa)
  L-aspartate 4-semialdehyde + phosphate + NADP(+) = 4-phospho-L-aspartate + NADPH + H(+)
- DapA, 4-hydroxy-tetrahydrodipicolinate synthase (COG0329; EC 4.3.3.7): K6119_RS19390 (WP_221835289.1, 299 aa)
  L-aspartate 4-semialdehyde + pyruvate = (2S,4S)-4-hydroxy-2,3,4,5-tetrahydrodipicolinate + H2O + H(+)
- DapB, 4-hydroxy-tetrahydrodipicolinate reductase (COG0289; EC 1.17.1.8): K6119_RS18080 (WP_221834877.1, 239 aa)
  (1) (S)-2,3,4,5-tetrahydrodipicolinate + NAD(+) + H2O = (2S,4S)-4-hydroxy-2,3,4,5-tetrahydrodipicolinate + NADH + H(+). (2) (S)-2,3,4,5-tetrahydrodipicolinate + NADP(+) + H2O = (2S,4S)-4-hydroxy-2,3,4,5-tetrahydrodipicolinate + NADPH + H(+)
- DapD, Tetrahydrodipicolinate N-succinyltransferase (COG2171; EC 2.3.1.117): K6119_RS18305 (WP_221834834.1, 269 aa)
  (S)-2,3,4,5-tetrahydrodipicolinate + succinyl-CoA + H2O = (S)-2-succinylamino-6-oxoheptanedioate + CoA
- AbgB, N-acetyldiaminopimelate deacetylase (COG1473; EC 3.5.1.47): K6119_RS16845 (WP_221833550.1, 377 aa), K6119_RS19285 (WP_221834640.1, 390 aa)
  N-acetyl-(2S,6S)-2,6-diaminopimelate + H2O = (2S,6S)-2,6-diaminopimelate + acetate
- DapF, Diaminopimelate epimerase (COG0253; EC 5.1.1.7): K6119_RS19170 (WP_221834663.1, 257 aa)
  (2S,6S)-2,6-diaminopimelate = meso-2,6-diaminopimelate
- LysA, Diaminopimelate decarboxylase (COG0019; EC 4.1.1.20): K6119_RS16925 (WP_221833579.1, 383 aa)
  meso-2,6-diaminopimelate + H(+) = L-lysine + CO2
- LysX, LysW-2-aminoadipate ligase (COG0189; EC 6.3.2.43): K6119_RS01665 (WP_221834205.1, 303 aa), K6119_RS06695 (WP_221837120.1, 343 aa), K6119_RS15355 (WP_221833086.1, 290 aa)
  [amino-group carrier protein]-C-terminal-L-glutamate + L-2-aminoadipate + ATP = [amino-group carrier protein]-C-terminal-N-(1,4-dicarboxybutan-1-yl)-L-glutamine + ADP + phosphate + H(+)
- Saccharopine reductase, EC 1.5.1.10 (COG1748): K6119_RS12815 (WP_221832285.1, 456 aa)
Not found in this genome: ARO8 (COG1167), Lys2b (COG3320)
